Ribosome 30S subunit in Priestia aryabhattai K13

Genome GCF_002688605.1 (Bacilli); 21 of 21 orthologous groups present.

- RpsA, Ribosomal protein S1 (COG0539): CR091_RS21220 (WP_028410732.1, 378 aa)
- RpsB, Ribosomal protein S2 (COG0052): CR091_RS20320 (WP_013058850.1, 239 aa)
- RpsC, Ribosomal protein S3 (COG0092): CR091_RS00705 (WP_013054933.1, 218 aa)
- RpsD, Ribosomal protein S4 or related protein (COG0522): CR091_RS23540 (WP_013059485.1, 200 aa)
- RpsE, Ribosomal protein S5 (COG0098): CR091_RS00760 (WP_013054944.1, 166 aa)
- RpsF, Ribosomal protein S6 (COG0360): CR091_RS25875 (WP_013059915.1, 95 aa)
- RpsG, Ribosomal protein S7 (COG0049): CR091_RS00655 (WP_013054923.1, 156 aa)
- RpsH, Ribosomal protein S8 (COG0096): CR091_RS00745 (WP_013054941.1, 132 aa)
- RpsI, Ribosomal protein S9 (COG0103): CR091_RS00845 (WP_013054959.1, 130 aa)
- RpsJ, Ribosomal protein S10 (COG0051): CR091_RS00670 (WP_013054926.1, 102 aa)
- RpsK, Ribosomal protein S11 (COG0100): CR091_RS00805 (WP_028412666.1, 129 aa)
- RpsL, Ribosomal protein S12 (COG0048): CR091_RS00650 (WP_013054922.1, 140 aa)
- RpsM, Ribosomal protein S13 (COG0099): CR091_RS00800 (WP_013054950.1, 121 aa)
- RpsN, Ribosomal protein S14 (COG0199): CR091_RS00740 (WP_013054940.1, 61 aa), CR091_RS11840 (WP_047750950.1, 89 aa), CR091_RS15235 (WP_028414364.1, 89 aa)
- RpsO, Ribosomal protein S15P/S13E (COG0184): CR091_RS20225 (WP_013058831.1, 89 aa)
- RpsP, Ribosomal protein S16 (COG0228): CR091_RS20565 (WP_013058899.1, 90 aa)
- RpsQ, Ribosomal protein S17 (COG0186): CR091_RS00720 (WP_013054936.1, 87 aa)
- RpsR, Ribosomal protein S18 (COG0238): CR091_RS25865 (WP_013059913.1, 79 aa)
- RpsS, Ribosomal protein S19 (COG0185): CR091_RS00695 (WP_013054931.1, 92 aa)
- RpsT, Ribosomal protein S20 (COG0268): CR091_RS22345 (WP_013085065.1, 88 aa)
- RpsU, Ribosomal protein S21 (COG0828): CR091_RS22285 (WP_013059237.1, 57 aa)
